One subsystem of EMBL GEMs Legionella adelaidensis 1762 AUS E, a genome-scale metabolic model of Legionella adelaidensis 1762 AUS E: 107 reactions and 85 genes.
The model file names no subsystems; reactions are grouped by the subsystem or pathway that their identifiers have in BiGG, VMH, KEGG or MetaCyc, so a group may be only a fragment of its pathway.

- Chorismate + L-Glutamine -> 4-amino-4-deoxychorismate + L-Glutamate in the cytosol. 4-amino-4-deoxychorismate synthase (EC 2.6.1.85), encoded by (WP_058461460.1 and WP_058461709.1) or (WP_058461460.1 and WP_058462703.1).
- 4-amino-4-deoxychorismate -> 4-Aminobenzoate + H+ + Pyruvate in the cytosol. 4-aminobenzoate synthase (EC 4.1.3.38), encoded by WP_058461863.1.
- 4-Aminobenzoate + 6-hydroxymethyl-dihydropterin pyrophosphate -> Dihydropteroate + Diphosphate in the cytosol. Dihydropteroate synthase (EC 2.5.1.15), encoded by WP_058462936.1.
- ATP + Dihydropteroate + L-Glutamate -> ADP + 7,8-Dihydrofolate + H+ + Phosphate in the cytosol. Dihydrofolate synthase (EC 6.3.2.17), encoded by WP_058461595.1.
- 7,8-Dihydrofolate + H+ + NADPH <-> NADP+ + 5,6,7,8-Tetrahydrofolate in the cytosol. Dihydrofolate reductase (EC 1.5.1.3), encoded by WP_058463230.1.
- Glyceraldehyde 3-phosphate + H+ + Pyruvate -> CO2 + 1-deoxy-D-xylulose 5-phosphate in the cytosol. 1-deoxy-D-xylulose 5-phosphate synthase (EC 2.2.1.7), no gene assigned.
- 1-deoxy-D-xylulose 5-phosphate + NAD+ + O-Phospho-4-hydroxy-L-threonine -> CO2 + H+ + 2 H2O + NADH + Pyridoxine 5'-phosphate + Phosphate in the cytosol. Pyridoxine 5'-phosphate synthase, encoded by WP_058462733.1 and WP_058463229.1.
- O2 + Pyridoxine 5'-phosphate -> Hydrogen peroxide + Pyridoxal 5'-phosphate in the cytosol. Pyridoxine 5'-phosphate oxidase (EC 1.4.3.5), encoded by WP_058461435.1 or WP_058462125.1 or WP_058462885.1.
- D-Alanine + Pyridoxal 5'-phosphate -> Pyridoxamine 5'-phosphate + Pyruvate in the cytosol. D-alanine transaminase, encoded by WP_058461882.1.
- H2O + O2 + Pyridoxamine 5'-phosphate -> Hydrogen peroxide + Ammonium + Pyridoxal 5'-phosphate in the cytosol. Pyridoxamine 5'-phosphate oxidase (EC 1.4.3.5), encoded by WP_058461435.1 or WP_058462125.1 or WP_058462885.1.
- L-Alanine + Pyridoxal 5'-phosphate -> Pyridoxamine 5'-phosphate + Pyruvate in the cytosol. Alanine transaminase, encoded by WP_058461882.1.
- ATP + L-Cysteine + 1-deoxy-D-xylulose 5-phosphate + L-Tyrosine -> 4-Methyl-5-(2-phosphoethyl)-thiazole + L-Alanine + AMP + CO2 + H+ + H2O + Diphosphate + 4-Hydroxy-benzyl alcohol in the cytosol. Thiazole phosphate synthesis, encoded by WP_058461884.1.
- 2-Methyl-4-amino-5-hydroxymethylpyrimidine diphosphate + 4-Methyl-5-(2-phosphoethyl)-thiazole + H+ -> Diphosphate + Thiamin monophosphate in the cytosol. Thiamine-phosphate diphosphorylase (EC 2.5.1.3), encoded by WP_058463066.1 or WP_058463068.1.
- ATP + Thiamin monophosphate -> ADP + Thiamine diphosphate in the cytosol. Thiamine-phosphate kinase (EC 2.7.4.16), encoded by WP_058461884.1.
- 2 H2O + Thiamine diphosphate -> H+ + 2 Phosphate + Thiamin in the cytosol. Acidphosphatase (EC 3.1.3.2), no gene assigned.
- ATP + L-Cysteine + L-Glutamate -> ADP + Gamma-L-Glutamyl-L-cysteine + H+ + Phosphate in the cytosol. Gamma-glutamylcysteine synthetase (EC 6.3.2.2), no gene assigned.
- ATP + Gamma-L-Glutamyl-L-cysteine + Glycine -> ADP + Reduced glutathione + H+ + Phosphate in the cytosol. Glutathione synthetase (EC 6.3.2.3), encoded by WP_058461308.1.
- Oxidized glutathione + H+ + NADPH <-> 2 Reduced glutathione + NADP+ in the cytosol. Glutathione oxidoreductase (EC 1.8.1.7), no gene assigned.
- ATP + L-Glutamate + TRNA (Glu) -> AMP + L-Glutamyl-tRNA(Glu) + Diphosphate in the cytosol. Glutamyl-tRNA synthetase (EC 6.1.1.24), encoded by WP_058461237.1.
- L-Glutamyl-tRNA(Glu) + H+ + NADPH -> L-Glutamate 1-semialdehyde + NADP+ + TRNA (Glu) in the cytosol. Glutamyl-tRNA reductase (EC 1.2.1.70), encoded by WP_058461164.1.
- L-Glutamate 1-semialdehyde <-> 5-Amino-4-oxopentanoate in the cytosol. Glutamate-1-semialdehyde aminotransferase (EC 5.4.3.8), encoded by WP_058462601.1.
- 2 5-Amino-4-oxopentanoate -> H+ + 2 H2O + Porphobilinogen in the cytosol. Porphobilinogen synthase (EC 4.2.1.24), encoded by WP_058461366.1.
- H2O + 4 Porphobilinogen -> Hydroxymethylbilane + 4 Ammonium in the cytosol. Hydroxymethylbilane synthase (EC 4.3.1.8), encoded by WP_058462157.1.
- Hydroxymethylbilane -> H2O + Uroporphyrinogen III in the cytosol. Uroporphyrinogen-III synthase (EC 4.2.1.75), encoded by WP_058462158.1.
- 4 H+ + Uroporphyrinogen III -> 4 CO2 + Coproporphyrinogen III in the cytosol. Uroporphyrinogen decarboxylase (uroporphyrinogen III) (EC 4.1.1.37), encoded by WP_058461829.1.
- Coproporphyrinogen III + 2 H+ + O2 -> 2 CO2 + 2 H2O + Protoporphyrinogen IX in the cytosol. Coproporphyrinogen oxidase (O2 required) (EC 1.3.3.3), encoded by WP_058462788.1.
- 1.5 O2 + Protoporphyrinogen IX -> 3 H2O + Protoporphyrin in the cytosol. Protoporphyrinogen oxidase (aerobic) (EC 1.3.3.4), encoded by WP_058462604.1 or WP_084758805.1.
- Fe2+ + Protoporphyrin -> 2 H+ + Protoheme in the cytosol. Ferrochelatase (EC 4.99.1.1), encoded by WP_058462228.1.
- Farnesyl diphosphate + H2O + Protoheme -> Heme O + Diphosphate in the cytosol. Heme O synthase (EC 2.5.1.-), encoded by WP_058462232.1.
- 2 S-Adenosyl-L-methionine + Coproporphyrinogen III -> 2 CO2 + 2 5'-Deoxyadenosine + 2 L-Methionine + Protoporphyrinogen IX in the cytosol. Oxygen Independent coproporphyrinogen-III oxidase (EC 1.3.99.22), encoded by WP_058461135.1.
- 5'-Deoxyadenosine + H2O -> 5'-deoxyribose + Adenine in the cytosol. 5'-deoxyadenosine nuclosidase, no gene assigned.
- L-Glutamate + 2-Oxo-3-hydroxy-4-phosphobutanoate <-> 2-Oxoglutarate + O-Phospho-4-hydroxy-L-threonine in the cytosol. O-Phospho-4-hydroxy-L-threonine:2-oxoglutarate aminotransferase (EC 2.6.1.52), encoded by WP_058461902.1.
- 2-Demethylmenaquinol 8 + S-Adenosyl-L-methionine -> S-Adenosyl-L-homocysteine + H+ + Menaquinol 8 in the cytosol. S-adenosylmethione:2-demthylmenaquinole methyltransferase (menaquinone 8) (EC 2.1.1.163), encoded by WP_058462985.1.
- 5-amino-1-(5-phospho-D-ribosyl)imidazole + H2O -> 4-Amino-2-methyl-5-phosphomethylpyrimidine + 2 Formate + 4 H+ in the cytosol. 4-amino-2-methyl-5-phosphomethylpyrimidine synthetase, no gene assigned.
- 4-Amino-2-methyl-5-phosphomethylpyrimidine + ATP -> 2-Methyl-4-amino-5-hydroxymethylpyrimidine diphosphate + ADP in the cytosol. Phosphomethylpyrimidine kinase (EC 2.7.4.7), encoded by WP_058463068.1.
- L-Aspartate + H+ -> Beta-Alanine + CO2 in the cytosol. Aspartate 1-decarboxylase (EC 4.1.1.15), encoded by WP_058462080.1.
- Beta-Alanine + ATP + (R)-Pantoate -> AMP + H+ + (R)-Pantothenate + Diphosphate in the cytosol. Pantothenate synthase (EC 6.3.2.1), encoded by WP_058462143.1.
- ATP + (R)-Pantothenate -> D-4'-Phosphopantothenate + ADP + H+ in the cytosol. Pantothenate kinase (EC 2.7.1.33), encoded by WP_058461814.1 or WP_058462012.1.
- D-4'-Phosphopantothenate + CTP + L-Cysteine -> N-((R)-4-Phosphopantothenoyl)-L-cysteine + CMP + H+ + Diphosphate in the cytosol. Phosphopantothenate-cysteine ligase (EC 6.3.2.5), encoded by WP_058462383.1.
- N-((R)-4-Phosphopantothenoyl)-L-cysteine + H+ -> CO2 + Pantetheine 4'-phosphate in the cytosol. Phosphopantothenoylcysteine decarboxylase (EC 4.1.1.36), encoded by WP_058462383.1.
- ATP + H+ + Pantetheine 4'-phosphate -> Dephospho-CoA + Diphosphate in the cytosol. Pantetheine-phosphate adenylyltransferase (EC 2.7.7.3), encoded by WP_058462119.1.
- ATP + Dephospho-CoA -> ADP + CoA + H+ in the cytosol. Dephospho-CoA kinase (EC 2.7.1.24), encoded by WP_058461401.1 or WP_084758895.1.
- L-Aspartate + Fumarate -> H+ + Iminoaspartate + Succinate in the cytosol. L-aspartate oxidase (EC 1.5.99), no gene assigned.
- Dihydroxyacetone phosphate + Iminoaspartate -> 2 H2O + Phosphate + Quinolinate in the cytosol. Quinolinate synthase (EC 2.5.1.72), encoded by WP_058461734.1.
- 2 H+ + 5-Phospho-alpha-D-ribose 1-diphosphate + Quinolinate -> CO2 + Nicotinate D-ribonucleotide + Diphosphate in the cytosol. Nicotinate-nucleotide diphosphorylase (carboxylating) (EC 2.4.2.19), encoded by WP_058461730.1.
- L-Cysteine + Dethiobiotin -> L-Alanine + Biotin + 2 H+ in the cytosol. Biotin synthase (ala-L producing), encoded by WP_058461405.1.
- Dethiobiotin + 2 Sulfur <-> Biotin + Hydrogen sulfide in the cytosol. Biotin synthase (EC 2.8.1.6), no gene assigned.
- S-Adenosyl-L-methionine + Dethiobiotin + Sulfur -> Biotin + 5'-Deoxyadenosine + H+ + L-Methionine in the cytosol. Biotin synthase (EC 2.8.1.6), encoded by WP_058461405.1.
- Chorismate -> 4-Hydroxybenzoate + Pyruvate in the cytosol. Chorismate pyruvate lyase (EC 4.1.3.40), no gene assigned.
- 4-Hydroxybenzoate + All-trans-Octaprenyl diphosphate -> 3-Octaprenyl-4-hydroxybenzoate + Diphosphate in the cytosol. Hydroxybenzoate octaprenyltransferase (EC 2.5.1.39), encoded by WP_084758828.1.
- 3-Octaprenyl-4-hydroxybenzoate + H+ -> 2-Octaprenylphenol + CO2 in the cytosol. Octaprenyl-hydroxybenzoate decarboxylase (EC 4.1.1.98), encoded by WP_058462429.1 or WP_058463178.1 or (WP_058462429.1 and WP_058463178.1).
- 2-Octaprenylphenol + 0.5 O2 -> 2-Octaprenyl-6-hydroxyphenol in the cytosol. 2-Octaprenylphenol hydroxylase, encoded by WP_058462987.1.
- D-Ribulose 5-phosphate -> 3,4-dihydroxy-2-butanone 4-phosphate + Formate + H+ in the cytosol. 3,4-Dihydroxy-2-butanone-4-phosphate synthase (EC 4.1.99.12), encoded by WP_058461540.1.
- 4-(1-D-Ribitylamino)-5-aminouracil + 3,4-dihydroxy-2-butanone 4-phosphate -> 6,7-Dimethyl-8-(1-D-ribityl)lumazine + 2 H2O + Phosphate in the cytosol. Riboflavin synthase (EC 2.5.1.78), encoded by WP_058461541.1.
- 2 6,7-Dimethyl-8-(1-D-ribityl)lumazine -> 4-(1-D-Ribitylamino)-5-aminouracil + Riboflavin in the cytosol. Riboflavin synthase (EC 2.5.1.9), encoded by WP_058461541.1 or WP_058462339.1.
- H+ + NADH + Riboflavin -> NAD+ + Reduced riboflavin in the cytosol. Flavin reductase (NAD) (EC 1.5.1.41), encoded by WP_058462428.1.
- ATP + Riboflavin -> ADP + FMN + H+ in the cytosol. Riboflavin kinase (EC 2.7.1.26), encoded by WP_058461507.1.
- ATP + FMN + H+ -> FAD + Diphosphate in the cytosol. FMN adenylyltransferase (EC 2.7.7.2), encoded by WP_058461507.1.
- 2,3-dihydroxybenzoylserine + H2O -> 2,3-Dihydroxybenzoate + H+ + L-Serine in the cytosol. 2 3 dihydroxybenzoylserine hydrolase, no gene assigned.
- 2,3-Dihydroxybenzoate + ATP + H+ -> (2,3-Dihydroxybenzoyl)adenylate + Diphosphate in the cytosol. 2,3-dihydroxybenzoate adenylate synthase (EC 2.7.7.58), no gene assigned.
- 3 (2,3-Dihydroxybenzoyl)adenylate + 3 L-seryl-AMP -> 6 AMP + Enterochelin + 6 H+ in the cytosol. Enterochelin synthase, no gene assigned.
- ATP + H+ + L-Serine <-> Diphosphate + L-seryl-AMP in the cytosol. (L-seryl)adenylate synthase, encoded by WP_058463129.1.
- H+ + O-Succinylbenzoyl-CoA -> 1,4-dihydroxy-2-napthoyl-CoA + H2O in the cytosol. 1,4-dihydroxy-2-napthoyl-CoA synthase, no gene assigned.
- 1,4-dihydroxy-2-napthoyl-CoA + H2O -> CoA + 1,4-Dihydroxy-2-naphthoate + H+ in the cytosol. 1,4-dihydroxy-2-napthoyl-CoA thioesterase, encoded by WP_058462696.1.
- 1,4-Dihydroxy-2-naphthoate + All-trans-Octaprenyl diphosphate -> 2-Demethylmenaquinone 8 + CO2 + H+ + Diphosphate in the cytosol. 1,4-dihydroxy-2-naphthoate octaprenyltransferase, no gene assigned.
- 2-Demethylmenaquinone 8 + S-Adenosyl-L-methionine -> S-Adenosyl-L-homocysteine + H+ + Menaquinone 8 in the cytosol. S-adenosylmethione:2-demethylmenaquinone methyltransferase, encoded by WP_058462985.1.
- D-Erythrose 4-phosphate + H2O + NAD+ <-> 4-Phospho-D-erythronate + 2 H+ + NADH in the cytosol. Erythrose 4-phosphate dehydrogenase (EC 1.2.1.72), encoded by WP_058463036.1.
- 4-Phospho-D-erythronate + NAD+ <-> H+ + NADH + 2-Oxo-3-hydroxy-4-phosphobutanoate in the cytosol. Erythronate 4-phosphate (4per) dehydrogenase (EC 1.1.1.290), encoded by WP_058461805.1.
- FAD + H+ + NADH -> FADH2 + NAD+ in the cytosol. FAD reductase (EC 1.5.1.45), encoded by WP_058462428.1 or WP_058463067.1.
- FADH2 + 2 Fe3+ -> FAD + 2 Fe2+ + 2 H+ in the cytosol. Fe(III) reduction, encoded by WP_058462428.1.
- ATP + FADH2 + 2 Fe2+ + H2O + SufBCD with bound [2Fe-2S] cluster + 2 SufSE with bound sulfur -> ADP + FAD + 7 H+ + Phosphate + SufBCD with two bound [2Fe-2S] clusters + 2 SufSE sulfur acceptor complex in the cytosol. SUF [2Fe-2S] Synthesis II, no gene assigned.
- FADH2 + 2 H+ + SufBCD with two bound [2Fe-2S] clusters -> FAD + SufBCD with bound [4Fe-4S] cluster in the cytosol. SUF [4Fe-4S] Reduction, encoded by WP_058461280.1 and WP_058461281.1 and WP_058461282.1.
- 4 H+ + SufBCD with bound [4Fe-4S] cluster -> [4Fe-4S] iron-sulfur cluster + SufBCD scaffold complex in the cytosol. SUF [4Fe-4S] Transfer, encoded by WP_058461280.1 and WP_058461281.1 and WP_058461282.1 and WP_058461817.1.
- [4Fe-4S] iron-sulfur cluster + 2 S-Adenosyl-L-methionine + H+ + NAD+ + Octanoate (protein bound) -> [2Fe-2S] iron-sulfur cluster + 2 5'-Deoxyadenosine + 2 Fe2+ + Lipoate (protein bound) + 2 L-Methionine + NADH in the cytosol. Lipoate synthase, encoded by WP_058461798.1.
- [2Fe-2S] iron-sulfur cluster + S-Adenosyl-L-methionine + Dethiobiotin -> [2Fe-1S] desulfurated iron-sulfur cluster + Biotin + 5'-Deoxyadenosine + H+ + L-Methionine in the cytosol. Biotin synthase, encoded by WP_058461405.1.
- [2Fe-1S] desulfurated iron-sulfur cluster + ATP + H2O + SufBCD scaffold complex + SufSE with bound sulfur -> ADP + 5 H+ + Phosphate + SufBCD with bound [2Fe-2S] cluster + SufSE sulfur acceptor complex in the cytosol. SUF [2Fe-2S] regeneration, no gene assigned.
- 4 H+ + SufBCD with bound [2Fe-2S] cluster -> [2Fe-2S] iron-sulfur cluster + SufBCD scaffold complex in the cytosol. SUF [2Fe-2S] Transfer, encoded by WP_058461280.1 and WP_058461281.1 and WP_058461282.1 and WP_058461817.1.
- L-Cysteine + SufSE sulfur acceptor complex -> L-Alanine + SufSE with bound sulfur in the cytosol. SUF Cysteine desulfuration, no gene assigned.
- ATP + GDP -> AMP + H+ + Guanosine 3',5'-bis(diphosphate) in the cytosol. GDP diphosphokinase (EC 2.7.6.5), encoded by WP_058461198.1.
- H2O + Guanosine 3',5'-bis(diphosphate) -> GDP + Diphosphate in the cytosol. Guanosine-3',5'-bis(diphosphate) 3'-diphosphatase (EC 3.1.7.2), encoded by WP_058461198.1.
- Reduced glutathione + H2O -> Cys-Gly + L-Glutamate in the periplasm. Glutathione hydralase (periplasmic) (EC 3.4.19, 3.4.19.13), encoded by WP_058462118.1.
- GTP + H2O -> 2-Amino-4-hydroxy-6-(erythro-1,2,3-trihydroxypropyl)dihydropteridine triphosphate + Formate + H+ in the cytosol. GTP cyclohydrolase I (EC 3.5.4.16), encoded by WP_058462910.1.
- 2-Amino-4-hydroxy-6-(erythro-1,2,3-trihydroxypropyl)dihydropteridine triphosphate + H2O -> Dihydroneopterin monophosphate + H+ + Diphosphate in the cytosol. Dihydroneopterin triphosphate pyrophosphatase (EC 3.6.1.67), encoded by WP_058461625.1 or WP_058462024.1 or WP_058462343.1 or WP_058463171.1.
- Dihydroneopterin monophosphate + H2O -> Dihydroneopterin + Phosphate in the cytosol. Dihydroneopterin monophosphate dephosphorylase (EC 3.6.1.-), encoded by WP_058461625.1 or WP_058462024.1 or WP_058463171.1.
- Dihydroneopterin <-> 6-hydroxymethyl dihydropterin + Glycolaldehyde in the cytosol. Dihydroneopterin aldolase reversible (EC 4.1.2.25), encoded by WP_058462171.1.
- 6-hydroxymethyl dihydropterin + ATP -> 6-hydroxymethyl-dihydropterin pyrophosphate + AMP + H+ in the cytosol. 6-hydroxymethyl-dihydropterin pyrophosphokinase (EC 2.7.6.3), encoded by WP_058462607.1.
- GTP + 3 H2O -> 2,5-Diamino-6-(ribosylamino)-4-(3H)-pyrimidinone 5'-phosphate + Formate + 2 H+ + Diphosphate in the cytosol. GTP cyclohydrolase II (25drapp) (EC 3.5.4.25), encoded by WP_058461540.1.
- 2,5-Diamino-6-(ribosylamino)-4-(3H)-pyrimidinone 5'-phosphate + H+ + H2O -> 5-Amino-6-(5'-phosphoribosylamino)uracil + Ammonium in the cytosol. Diaminohydroxyphosphoribosylaminopryrimidine deaminase (25drapp) (EC 3.5.4.26), encoded by WP_058461542.1.
- 5-Amino-6-(5'-phosphoribosylamino)uracil + H+ + NADPH -> 5-Amino-6-(5'-phosphoribitylamino)uracil + NADP+ in the cytosol. 5-amino-6-(5-phosphoribosylamino)uracil reductase (EC 1.1.1.193), encoded by WP_058461542.1.
- 5-Amino-6-(5'-phosphoribitylamino)uracil + H2O -> 4-(1-D-Ribitylamino)-5-aminouracil + Phosphate in the cytosol. Pyrimidine phosphatase (EC 3.1.3.-), no gene assigned.
- ATP + GTP -> AMP + Guanosine 3'-diphosphate 5'-triphosphate + H+ in the cytosol. GTP diphosphokinase (EC 2.7.6.5), encoded by WP_058461649.1.
- Guanosine 3'-diphosphate 5'-triphosphate + H2O -> GTP + Diphosphate in the cytosol. Guanosine 3'-diphosphate 5'-triphosphate 3'-diphosphatase (EC 3.1.7.2), encoded by WP_058461198.1.
- 4-Methyl-5-(2-hydroxyethyl)-thiazole + ATP -> 4-Methyl-5-(2-phosphoethyl)-thiazole + ADP + H+ in the cytosol. Hydroxyethylthiazole kinase (EC 2.7.1.50), encoded by WP_058463067.1.
- 4-Amino-5-hydroxymethyl-2-methylpyrimidine + ATP -> 4-Amino-2-methyl-5-phosphomethylpyrimidine + ADP + H+ in the cytosol. Hydroxymethylpyrimidine kinase (ATP) (EC 2.7.1.49), encoded by WP_058462613.1 or WP_058463068.1.
- Isopentenyl diphosphate <-> Dimethylallyl diphosphate in the cytosol. Isopentenyl-diphosphate D-isomerase (EC 5.3.3.2), encoded by WP_058463231.1.
- Dimethylallyl diphosphate + Isopentenyl diphosphate -> Geranyl diphosphate + Diphosphate in the cytosol. Dimethylallyltranstransferase (EC 2.5.1.1), encoded by WP_058461252.1.
- Geranyl diphosphate + Isopentenyl diphosphate -> Farnesyl diphosphate + Diphosphate in the cytosol. Geranyltranstransferase (EC 2.5.1.10), encoded by WP_058461252.1.
- Farnesyl diphosphate + 5 Isopentenyl diphosphate -> All-trans-Octaprenyl diphosphate + 5 Diphosphate in the cytosol. Octaprenyl pyrophosphate synthase (EC 2.5.1.90), encoded by WP_058461351.1.
- Farnesyl diphosphate + 8 Isopentenyl diphosphate -> 8 Diphosphate + Undecaprenyl diphosphate in the cytosol. Undecaprenyl diphosphate synthase (EC 2.5.1, 2.5.1.31, 2.5.1.), encoded by WP_058462398.1.
- H+ + Octanoyl-ACP (n-C8:0ACP) -> Acyl carrier protein + Octanoate (protein bound) in the cytosol. Lipoyl(octanoyl) transferase, encoded by WP_058462356.1.
- 3-Methyl-2-oxobutanoate + H2O + 5,10-Methylenetetrahydrofolate -> 2-Dehydropantoate + 5,6,7,8-Tetrahydrofolate in the cytosol. 3-methyl-2-oxobutanoate hydroxymethyltransferase (EC 2.1.2.11), encoded by WP_058462142.1.
- 2-Dehydropantoate + H+ + NADPH -> NADP+ + (R)-Pantoate in the cytosol. 2-dehydropantoate 2-reductase (EC 1.1.1.169), no gene assigned.
- H2O + NAD+ -> AMP + 2 H+ + NMN in the cytosol. NAD diphosphatase (EC 3.6.1.9), encoded by WP_058461714.1.
- ATP + H+ + NMN -> NAD+ + Diphosphate in the cytosol. Nicotinamide-nucleotide adenylyltransferase (EC 2.7.7.18), encoded by WP_084758820.1.
- ATP + NAD+ -> ADP + H+ + NADP+ in the cytosol. NAD kinase (EC 2.7.1.23), encoded by WP_058461439.1.
- ATP + Deamino-NAD+ + Ammonium -> AMP + H+ + NAD+ + Diphosphate in the cytosol. NAD synthase (nh3) (EC 6.3.1.5), encoded by WP_058461655.1.
- H2O + Nicotinamide -> Nicotinate + Ammonium in the cytosol. Nicotinamidase (EC 3.5.1.19), encoded by WP_058461531.1.

Genes: WP_058461863.1, WP_058461460.1, WP_058461709.1, WP_058462703.1, WP_058461882.1, WP_058462985.1, WP_058461542.1, WP_058462080.1, WP_058461405.1, WP_058462788.1, WP_058461135.1, WP_058461540.1, WP_058463230.1, WP_058461595.1, WP_058462696.1, WP_058462171.1, WP_058462936.1, WP_058461252.1, WP_058461625.1, WP_058462024.1, WP_058463171.1, WP_058462343.1, WP_058461401.1, WP_084758895.1, WP_058463036.1, WP_058462428.1, WP_058463067.1, WP_058462228.1, WP_058461507.1, WP_058462601.1, WP_058461198.1, WP_058461164.1, WP_058461237.1, WP_058462118.1, WP_058461308.1, WP_058462910.1, WP_058461649.1, WP_084758828.1, WP_058462232.1, WP_058462157.1, WP_058462613.1, WP_058463068.1, WP_058462607.1, WP_058463231.1, WP_058462356.1, WP_058461798.1, WP_058462142.1, WP_058461714.1, WP_058461439.1, WP_058461655.1, WP_084758820.1, WP_058461531.1, WP_058461730.1, WP_058461351.1, WP_058461902.1, WP_058462429.1, WP_058463178.1, WP_058462987.1, WP_058462143.1, WP_058461435.1, WP_058462125.1, WP_058462885.1, WP_058462733.1, WP_058463229.1, WP_058461805.1, WP_058461814.1, WP_058462012.1, WP_058461366.1, WP_058462383.1, WP_058462604.1, WP_084758805.1, WP_058462119.1, WP_058461734.1, WP_058461541.1, WP_058462339.1, WP_058461280.1, WP_058461281.1, WP_058461282.1, WP_058461817.1, WP_058463129.1, WP_058461884.1, WP_058463066.1, WP_058462398.1, WP_058462158.1, WP_058461829.1

Subsystem: Cofactor and Prosthetic Group Biosynthesis